Osmoregulated periplasmic glucan (OPG) biosynthesis in Pukyongiella litopenaei

Class: Glycan metabolism. Proteins placed by automatic annotation (unreviewed entries).

Other members. Genes: C6Y53_13490 (A0A2S0MRV2)
